Organism: Carica papaya
Source: PapayaCyc enzyme list, placed on PMN pathways by enzyme name (computationally predicted pathway/genome database)

Reactions in order:
1. ethanol + NAD+ <=> acetaldehyde + NADH + H+ (EC 1.1.1.1)
   enzyme: alcohol dehydrogenase, encoded by EVM.TU.SUPERCONTIG_26.227, EVM.TU.SUPERCONTIG_26.228, EVM.TU.SUPERCONTIG_26.229, EVM.TU.SUPERCONTIG_278.2, EVM.TU.SUPERCONTIG_3102.1, EVM.TU.SUPERCONTIG_36.171, EVM.TU.SUPERCONTIG_42.139, EVM.TU.SUPERCONTIG_43.123, EVM.TU.SUPERCONTIG_87.56, EVM.TU.SUPERCONTIG_49.68, EVM.TU.SUPERCONTIG_168.2

Genes (11): EVM.TU.SUPERCONTIG_26.227, EVM.TU.SUPERCONTIG_26.228, EVM.TU.SUPERCONTIG_26.229, EVM.TU.SUPERCONTIG_278.2, EVM.TU.SUPERCONTIG_3102.1, EVM.TU.SUPERCONTIG_36.171, EVM.TU.SUPERCONTIG_42.139, EVM.TU.SUPERCONTIG_43.123, EVM.TU.SUPERCONTIG_87.56, EVM.TU.SUPERCONTIG_49.68, EVM.TU.SUPERCONTIG_168.2

Pathway name: acetaldehyde biosynthesis I

Identifier: PWY-6333
Synonyms: anoxic acetaldehyde biosynthesis; flooding related acetaldehyde biosynthesis
Pathway class: Acetaldehyde Biosynthesis
Linked pathways: pyruvate -> glycolysis I (from glucose 6-phosphate)
Evidence in the reference record: experimental
References: PMID 12857811

Summary (from the reference record of this pathway):
Acetaldehyde is one of the products that are released by plants into the atmosphere. This compound is reactive and of immense interest to atmospheric chemists, who are not able to account for large amounts of biogenic acetaldehyde [PMID 19538397]. This pathway describes the biosynthesis of acetaldehyde under flooding conditions. Under these conditions acetaldehyde is primarily emmited from the roots. One source of acetaldehyde is ethanol, which is produced under anoxic conditions. The ethanol is reduced to acetaldehyde by alcohol dehydrogenase enzymes. Another source for acetaldehyde is pyruvate. The roots use glycosis as the main source of ATP under flooding, resulting in pyruvate formation. The pyruvate is decarboxylated by the pyruvate decarboxylase (PDC) to form acetaldehyde. Pyruvic decarboxylase (PDC) is essential for the survival of plants under anaerobic conditions [PMID 8806407]. Sequence comparison of cis-regulating signals of acetaldehyde dehydrogenase (adh) from different species such as Nicotiana tabacum, Pisum sativum and Zea mays showed that a short stretch of the promoter region may be involved in the anaerobic regulation of plant adh genes [PMID 3309331].
